Organism: Dethiosulfatibacter aminovorans DSM 17477. Proteins placed by automatic annotation (unreviewed entries).

Sub-pathway: D-ribose 5-phosphate from beta-D-ribopyranose
Step 1 of 2: D-ribose pyranase (EC 5.4.99.62). Genes: rbsD (SAMN02745751_01199, A0A1M6EHF7)
  beta-D-ribopyranose = beta-D-ribofuranose [RHEA:25432]
Step 2 of 2: ribokinase (EC 2.7.1.15). Genes: rbsK (SAMN02745751_02446, A0A1M6IXP4)
  D-ribose + ATP = D-ribose 5-phosphate + ADP + H(+) [RHEA:13697]

Pathway: D-ribose degradation (carbohydrate metabolism) in Dethiosulfatibacter aminovorans DSM 17477.
